Lipopolysaccharide biosynthesis in Winogradskyella arenosi

Class: Bacterial outer membrane biogenesis. Proteins placed by automatic annotation (unreviewed entries).

Member: 3-deoxy-8-phosphooctulonate synthase (EC 2.5.1.55). Genes: DFQ08_10297 (A0A368ZHG4)
  D-arabinose 5-phosphate + phosphoenolpyruvate + H2O = 3-deoxy-alpha-D-manno-2-octulosonate-8-phosphate + phosphate [RHEA:14053]
